Taurine and hypotaurine metabolism - Alkalicella caledoniensis
KEGG pathway acae00430
Organism: Alkalicella caledoniensis (Prokaryotes > Bacteria > Clostridia > Alkalicella)
Derived from the reference map by orthology, which does not show that the pathway is active here.
Class: Metabolism > Metabolism of other amino acids

## Phosphate acetyltransferase-acetate kinase pathway, acetyl-CoA => acetate (module M00579, complete in this genome)
(1) Acetyl-CoA <=> Acetyl phosphate. Acetyl-CoA + Orthophosphate <=> CoA + Acetyl phosphate (R00230, EC 2.3.1.8). Catalysed by putative phosphotransacetylase: HYG86_04045, HYG86_17885.
(2) Acetyl phosphate <=> Acetate. ATP + Acetate <=> ADP + Acetyl phosphate (R00315, EC 2.7.2.1). Catalysed by acetate kinase: HYG86_17125.

## Further reactions
- L-Glutamate => 2-Oxoglutarate. L-Glutamate + NAD+ + H2O <=> 2-Oxoglutarate + Ammonia + NADH + H+ (R00243, EC 1.4.1.2). Catalysed by glutamate dehydrogenase: HYG86_03235.
- Taurine => 5-L-Glutamyl-taurine. (5-L-Glutamyl)-peptide + Taurine <=> Peptide + 5-L-Glutamyl-taurine (R01687, EC 2.3.2.2). Catalysed by gamma-glutamyltranspeptidase / glutathione hydrolase: ggt (HYG86_05310), HYG86_00020.

## Modules complete in this genome
- Phosphate acetyltransferase-acetate kinase pathway, acetyl-CoA => acetate (M00579)
